Pathway: Xylene degradation - Edaphobacter albus
KEGG pathway edg00622
Organism: Edaphobacter albus (Prokaryotes > Bacteria > Acidobacteriota > Edaphobacter)
Genes are placed on KEGG's reference pathway by orthology. The organism may not use every step.
Class: Metabolism > Xenobiotics biodegradation and metabolism

Reactions:
- 4-Methylcatechol => 2-Hydroxy-5-methyl-cis,cis-muconic semialdehyde. 4-Methylcatechol + Oxygen <=> 2-Hydroxy-5-methyl-cis,cis-muconic semialdehyde (R05295, EC 1.13.11.2). Catalysed by catechol 2,3-dioxygenase: H7846_06240.
- 2-Hydroxy-5-methyl-cis,cis-muconate <=> 2-Oxo-5-methyl-cis-muconate (R05389, EC 5.3.2.6). Catalysed by 4-oxalocrotonate tautomerase: H7846_00805.
- 2,3-Dihydroxytoluene => 2-Hydroxy-6-keto-2,4-heptadienoate. 2,3-Dihydroxytoluene + Oxygen <=> 2-Hydroxy-6-keto-2,4-heptadienoate (R04089, EC 1.13.11.2). Catalysed by catechol 2,3-dioxygenase: H7846_06240.
